Clusters of the STRING functional association network
Organism: Glycine max
Each line gives the genes, then the name.

A0A0R0HZ25, I1KN33_SOYBN, I1L4L3_SOYBN, I1MRE3_SOYBN, K7L0M7_SOYBN, K7MEC2_SOYBN -> Positive regulation of transcription elongation from RNA polymerase II promoter, and Blue light signaling pathway
A0A0R0G8B9, LOC100812598, I1JJ60_SOYBN, K7LWY5_SOYBN, K7MR53_SOYBN -> MADS MEF2-like, and Cell surface receptor signaling pathway
A0A0R0EYW2, A0A0R0FC01, A0A0R0FI96, A0A0R0FUP5, LOC100788691, A0A0R0GT40, A0A0R0JP47, A0A0R0JRY7, I1J6W0_SOYBN, I1JMG9_SOYBN, I1JNW2_SOYBN, I1JUQ6_SOYBN, I1KB95_SOYBN, I1KJD0_SOYBN, I1KNC8_SOYBN, I1L041_SOYBN, I1LWV4_SOYBN, I1M3E7_SOYBN, I1MEI2_SOYBN, I1MEN1_SOYBN, I1MFS5_SOYBN, I1MY27_SOYBN, I1MYQ3_SOYBN, K7K2I3_SOYBN, K7KAB0_SOYBN, K7KHG3_SOYBN, K7KTS8_SOYBN, K7L986_SOYBN, K7LKT0_SOYBN, K7LQG4_SOYBN, K7LTE4_SOYBN, K7LWA8_SOYBN, K7M1G4_SOYBN, K7M1K3_SOYBN, K7M3P6_SOYBN, K7MW25_SOYBN, K7MWB6_SOYBN, K7MZM3_SOYBN, K7N408_SOYBN -> tRNA methyltransferase activity, and Dihydrouridine synthase (Dus)
LOC100816257, I1JGD9_SOYBN, I1KLK5_SOYBN, I1M0A2_SOYBN, K7K5F0_SOYBN -> Protein kinase domain, and Ethylene-activated signaling pathway
LOC100782603, A0A0R0KW67, I1K7C7_SOYBN, I1MH65_SOYBN, K7KHM3_SOYBN, K7KNB5_SOYBN, K7KT98_SOYBN, K7LC41_SOYBN -> Mixed, incl. Recognition of pollen, and Phosphorylation of RNA polymerase II C-terminal domain
A0A0R0EYW2, A0A0R0FC01, A0A0R0FI96, A0A0R0FUP5, LOC100788691, A0A0R0GT40, A0A0R0JRY7, I1JMG9_SOYBN, I1JNW2_SOYBN, I1JUQ6_SOYBN, I1KB95_SOYBN, I1KJD0_SOYBN, I1KNC8_SOYBN, I1L041_SOYBN, I1LWV4_SOYBN, I1MEI2_SOYBN, I1MEN1_SOYBN, I1MFS5_SOYBN, I1MY27_SOYBN, I1MYQ3_SOYBN, K7KHG3_SOYBN, K7KTS8_SOYBN, K7L986_SOYBN, K7LKT0_SOYBN, K7LQG4_SOYBN, K7LTE4_SOYBN, K7LWA8_SOYBN, K7M1G4_SOYBN, K7M1K3_SOYBN, K7M3P6_SOYBN, K7MW25_SOYBN, K7MWB6_SOYBN, K7MZM3_SOYBN -> tRNA methyltransferase activity, and tRNA (uracil(54)-C(5))-methyltransferase, metazoa type
A0A0R0JPU0, I1JVM6_SOYBN, I1KFV9_SOYBN, I1KGG3_SOYBN, I1L330_SOYBN, I1LDM5_SOYBN, I1MCX0_SOYBN, I1MJG8_SOYBN, I1NGX4_SOYBN, K7K921_SOYBN, K7KY94_SOYBN, K7LD58_SOYBN, K7LD59_SOYBN, K7LU18_SOYBN, K7M3P9_SOYBN, K7M940_SOYBN, K7MI16_SOYBN -> GPI-anchored protein LORELEI-like, and Malectin-like domain
I1JVM6_SOYBN, I1KFV9_SOYBN, I1L330_SOYBN, I1LDM5_SOYBN, I1NGX4_SOYBN, K7KY94_SOYBN -> GPI-anchored protein LORELEI-like, and Receptor-like protein kinase ANXUR1-like
A0A0R0EYW2, A0A0R0FC01, A0A0R0FI96, LOC100788691, A0A0R0GT40, A0A0R0JRY7, I1JMG9_SOYBN, I1JNW2_SOYBN, I1JUQ6_SOYBN, I1KJD0_SOYBN, I1KNC8_SOYBN, I1L041_SOYBN, I1LWV4_SOYBN, I1MEI2_SOYBN, I1MEN1_SOYBN, I1MFS5_SOYBN, I1MY27_SOYBN, I1MYQ3_SOYBN, K7KHG3_SOYBN, K7KTS8_SOYBN, K7LQG4_SOYBN, K7LTE4_SOYBN, K7LWA8_SOYBN, K7M1G4_SOYBN, K7M1K3_SOYBN, K7MW25_SOYBN, K7MZM3_SOYBN -> Mixed, incl. tRNA methyltransferase complex, and tRNA N1-guanine methylation
A0A0R0JPU0, I1KGG3_SOYBN, K7K921_SOYBN, K7LD58_SOYBN, K7LD59_SOYBN, K7MI16_SOYBN -> Transmembrane receptor protein serine/threonine kinase activity, and Receptor-like protein kinase ANXUR1-like
A0A0R0EYW2, LOC100788691, A0A0R0GT40, I1JMG9_SOYBN, I1JNW2_SOYBN, I1JUQ6_SOYBN, I1KJD0_SOYBN, I1L041_SOYBN, I1LWV4_SOYBN, I1MEI2_SOYBN, I1MEN1_SOYBN, I1MFS5_SOYBN, I1MY27_SOYBN, I1MYQ3_SOYBN, K7KHG3_SOYBN, K7KTS8_SOYBN, K7LTE4_SOYBN, K7M1G4_SOYBN, K7M1K3_SOYBN, K7MW25_SOYBN, K7MZM3_SOYBN -> tRNA methyltransferase complex, and FtsJ-like methyltransferase
C6SWH4_SOYBN, I1LEC1_SOYBN, I1LGW3_SOYBN, I1MS75_SOYBN, K7L4F0_SOYBN -> Mixed, incl. Pattern recognition receptor signaling pathway, and NPH3 family
A0A0R0G0P1, LOC100820337, A0A0R0J5S5, A0A0R0JAK1, C6T482_SOYBN, HIR3, C6ZRQ2_SOYBN, C6ZRR1_SOYBN, C6ZRV5_SOYBN, I1J8F7_SOYBN, I1J8L2_SOYBN, I1K1R0_SOYBN, I1L1D9_SOYBN, I1L484_SOYBN, MLO-2, PHR, I1LI18_SOYBN, I1LI72_SOYBN, I1LIA4_SOYBN, I1LKP7_SOYBN, I1LPF0_SOYBN, I1MY68_SOYBN, I1NF71_SOYBN, K7K7K6_SOYBN, K7KDA7_SOYBN, K7L9T0_SOYBN, K7LMX7_SOYBN, K7MLR0_SOYBN -> Mostly uncharacterized, incl. Tyrosine kinase, catalytic domain, and Calcineurin B-like
A0A0R0EYW2, LOC100788691, A0A0R0GT40, I1JMG9_SOYBN, I1JNW2_SOYBN, I1JUQ6_SOYBN, I1KJD0_SOYBN, I1L041_SOYBN, I1MEN1_SOYBN, I1MFS5_SOYBN, I1MY27_SOYBN, K7KTS8_SOYBN, K7M1G4_SOYBN, K7M1K3_SOYBN, K7MW25_SOYBN, K7MZM3_SOYBN -> tRNA methyltransferase complex, and tRNA (Guanine-1)-methyltransferase
A0A0R0G0P1, HIR3, I1J8L2_SOYBN, I1K1R0_SOYBN, MLO-2, PHR, I1LI18_SOYBN, I1LKP7_SOYBN, I1LPF0_SOYBN, K7K7K6_SOYBN, K7L9T0_SOYBN, K7LMX7_SOYBN, K7MLR0_SOYBN -> Mixed, incl. Calcineurin B-like, and DNA photolyase class 2, conserved site
HIR3, I1J8L2_SOYBN, I1K1R0_SOYBN, MLO-2, PHR -> Mixed, incl. DNA photolyase class 2, conserved site, and Prohibitin homologues
I1LI18_SOYBN, I1LPF0_SOYBN, K7K7K6_SOYBN, K7L9T0_SOYBN, K7LMX7_SOYBN, K7MLR0_SOYBN -> Mixed, incl. Calcineurin B-like, and Major pollen allergen Lol pI
LOC100820337, A0A0R0J5S5, A0A0R0JAK1, C6T482_SOYBN, C6ZRR1_SOYBN, I1J8F7_SOYBN, I1L1D9_SOYBN, I1L484_SOYBN, I1LI72_SOYBN, I1NF71_SOYBN, K7KDA7_SOYBN -> Mixed, incl. Tyrosine kinase, catalytic domain, and Zinc chaperone CobW-like, C-terminal
A0A0R0JAK1, C6T482_SOYBN, I1J8F7_SOYBN, I1L1D9_SOYBN, I1LI72_SOYBN -> Tyrosine kinase, catalytic domain, and Mitochondrial proton-transporting ATP synthase complex
A0A0R0EYW2, LOC100788691, I1JNW2_SOYBN, I1KJD0_SOYBN, I1MEN1_SOYBN, I1MY27_SOYBN, K7KTS8_SOYBN, K7M1G4_SOYBN -> tRNA methyltransferase complex
A0A0R0GIY5, A0A0R0HCD7, A0A0R0HZT2, LOC100780478, A0A0R0K1Z8, A0A0R0KEZ0, A0A0R0L433, LOC100805688, C6T3E9_SOYBN, C6T453_SOYBN, I1J991_SOYBN, I1JBP2_SOYBN, I1JE13_SOYBN, I1JHP9_SOYBN, I1JRB8_SOYBN, I1JU69_SOYBN, I1K0A8_SOYBN, I1K529_SOYBN, I1K7R3_SOYBN, I1KBQ2_SOYBN, I1KC37_SOYBN, I1KM26_SOYBN, I1KVL7_SOYBN, I1L118_SOYBN, I1L6B9_SOYBN, I1LAG3_SOYBN, I1LBB6_SOYBN, I1LCP2_SOYBN, I1LMD3_SOYBN, I1LR63_SOYBN, I1LUY9_SOYBN, I1M271_SOYBN, I1M3B0_SOYBN, I1MBN4_SOYBN, I1MEG8_SOYBN, I1MFR8_SOYBN, I1MGR7_SOYBN, I1MZE0_SOYBN, I1N0U5_SOYBN, I1N3Y0_SOYBN, I1NBY9_SOYBN, I1NHQ7_SOYBN, I1NIZ8_SOYBN, K7K1R2_SOYBN, K7KCQ7_SOYBN, K7KSG4_SOYBN, K7L3Q8_SOYBN, K7L403_SOYBN, K7L404_SOYBN, K7L4C5_SOYBN, K7LDN4_SOYBN, K7LQC9_SOYBN, K7M460_SOYBN, K7M868_SOYBN, K7M8Q6_SOYBN, K7MFQ1_SOYBN, K7MJL2_SOYBN, K7MKM0_SOYBN, K7MWV8_SOYBN -> Energy dependent regulation of mTOR by LKB1-AMPK, and Laforin-like, dual specificity phosphatase domain
A0A0R0GIY5, A0A0R0HCD7, A0A0R0HZT2, A0A0R0K1Z8, A0A0R0KEZ0, A0A0R0L433, C6T3E9_SOYBN, C6T453_SOYBN, I1J991_SOYBN, I1JBP2_SOYBN, I1JE13_SOYBN, I1JHP9_SOYBN, I1K529_SOYBN, I1K7R3_SOYBN, I1KBQ2_SOYBN, I1KM26_SOYBN, I1KVL7_SOYBN, I1LAG3_SOYBN, I1LCP2_SOYBN, I1LMD3_SOYBN, I1MBN4_SOYBN, I1MZE0_SOYBN, I1N0U5_SOYBN, I1NHQ7_SOYBN, K7K1R2_SOYBN, K7KCQ7_SOYBN, K7KSG4_SOYBN, K7L403_SOYBN, K7L404_SOYBN, K7L4C5_SOYBN, K7LDN4_SOYBN, K7M460_SOYBN, K7M868_SOYBN, K7M8Q6_SOYBN, K7MFQ1_SOYBN, K7MKM0_SOYBN, K7MWV8_SOYBN -> Mixed, incl. Energy dependent regulation of mTOR by LKB1-AMPK, and Laforin-like, dual specificity phosphatase domain
A0A0R0GIY5, A0A0R0HCD7, A0A0R0HZT2, A0A0R0K1Z8, A0A0R0KEZ0, C6T453_SOYBN, I1J991_SOYBN, I1JE13_SOYBN, I1JHP9_SOYBN, I1K7R3_SOYBN, I1KBQ2_SOYBN, I1KM26_SOYBN, I1KVL7_SOYBN, I1LAG3_SOYBN, I1LCP2_SOYBN, I1LMD3_SOYBN, I1MBN4_SOYBN, I1MZE0_SOYBN, I1N0U5_SOYBN, I1NHQ7_SOYBN, K7K1R2_SOYBN, K7KCQ7_SOYBN, K7L403_SOYBN, K7L404_SOYBN, K7L4C5_SOYBN, K7LDN4_SOYBN, K7M460_SOYBN, K7MFQ1_SOYBN, K7MKM0_SOYBN, K7MWV8_SOYBN -> AMP-activated protein kinase, glycogen-binding domain, and Domain in cystathionine beta-synthase and other proteins.
A0A0R0HCD7, A0A0R0K1Z8, A0A0R0KEZ0, C6T453_SOYBN, I1J991_SOYBN, I1JE13_SOYBN, I1JHP9_SOYBN, I1KM26_SOYBN, I1LAG3_SOYBN, I1LCP2_SOYBN, I1LMD3_SOYBN, I1MBN4_SOYBN, I1MZE0_SOYBN, I1NHQ7_SOYBN, K7KCQ7_SOYBN, K7L403_SOYBN, K7LDN4_SOYBN, K7M460_SOYBN, K7MKM0_SOYBN -> Mixed, incl. AMP-activated protein kinase, glycogen-binding domain, and AMP binding
A0A0R0K1Z8, C6T453_SOYBN, I1J991_SOYBN, I1JHP9_SOYBN, I1LAG3_SOYBN, I1LCP2_SOYBN, I1LMD3_SOYBN, I1MBN4_SOYBN, I1MZE0_SOYBN, I1NHQ7_SOYBN, K7KCQ7_SOYBN, K7LDN4_SOYBN -> Mixed, incl. Regulation of starch biosynthetic process, and Amylopectin binding
C6T453_SOYBN, I1JHP9_SOYBN, I1LAG3_SOYBN, I1NHQ7_SOYBN, K7LDN4_SOYBN -> Mixed, incl. Amylopectin binding, and CBS domain-containing protein CBSX3, CBS domain
A0A0R0GIY5, I1K7R3_SOYBN, I1KBQ2_SOYBN, I1N0U5_SOYBN, K7L4C5_SOYBN, K7MFQ1_SOYBN, K7MWV8_SOYBN -> Mixed, incl. Laforin-like, dual specificity phosphatase domain, and CBS domain-containing protein CBSX3, CBS domain
LOC100780478, LOC100805688, I1JRB8_SOYBN, I1KC37_SOYBN, I1L118_SOYBN, I1L6B9_SOYBN, I1LBB6_SOYBN, I1LR63_SOYBN, I1LUY9_SOYBN, I1M271_SOYBN, I1M3B0_SOYBN, I1MEG8_SOYBN, I1MGR7_SOYBN, I1N3Y0_SOYBN, I1NBY9_SOYBN, I1NIZ8_SOYBN, K7L3Q8_SOYBN, K7LQC9_SOYBN, K7MJL2_SOYBN -> Nucleotide-activated protein kinase complex, and ASC domain superfamily
I1JRB8_SOYBN, I1L118_SOYBN, I1LBB6_SOYBN, I1LR63_SOYBN, I1LUY9_SOYBN, I1M3B0_SOYBN, I1MGR7_SOYBN, I1NBY9_SOYBN, I1NIZ8_SOYBN, K7L3Q8_SOYBN, K7LQC9_SOYBN, K7MJL2_SOYBN -> Maltose binding
I1JRB8_SOYBN, I1LBB6_SOYBN, I1LUY9_SOYBN, I1M3B0_SOYBN, I1MGR7_SOYBN -> Cellular response to glucose starvation
LOC100807405, A0A0R0JEK8, A0A0R0JN87, A0A0R0KHG6, C6TFD5_SOYBN, C6TIM6_SOYBN, I1J6W9_SOYBN, I1JF10_SOYBN, I1JXX1_SOYBN, I1KNY3_SOYBN, I1N2I6_SOYBN, K7M9K1_SOYBN -> Mixed, incl. HAD-hyrolase-like, and Pyrimidine 5-nucleotidase
PIP2-11, A0A0R0I4T4, PIP2-12, LOC100793165, LOC100789052, PT5 -> Mixed, incl. ASC domain superfamily, and Phosphate permease
LOC100816859, C6TJB5_SOYBN, I1JJR7_SOYBN, I1KMJ1_SOYBN, I1M685_SOYBN, I1MFP1_SOYBN, I1MR04_SOYBN, I1MR60_SOYBN, I1N0P1_SOYBN, K7L3Z3_SOYBN, K7MP34_SOYBN -> Mo25-like, and Calcium-dependent protein kinase activity
I1JJR7_SOYBN, I1KMJ1_SOYBN, I1M685_SOYBN, I1MR60_SOYBN, I1N0P1_SOYBN, K7L3Z3_SOYBN -> Mo25-like, and Calcium-dependent protein kinase activity
A0A0R0GE49, LOC100798549, LOC100776356, A0A0R0I5S7, LOC100786389, A0A0R0J613, LOC100796161, LOC100783967, I1J4W0_SOYBN, SPK-1, I1JI15_SOYBN, I1JTW3_SOYBN, SPK-4, I1K1W3_SOYBN, I1K552_SOYBN, I1K5Y7_SOYBN, I1K8C4_SOYBN, I1KAN9_SOYBN, I1KFN0_SOYBN, I1KHW7_SOYBN, I1KM03_SOYBN, I1KPX1_SOYBN, I1KSY9_SOYBN, I1KUN7_SOYBN, BZIP70, GMABI5, I1LG94_SOYBN, I1LHH0_SOYBN, I1LTF6_SOYBN, I1M1T4_SOYBN, I1M834_SOYBN, I1M912_SOYBN, I1M9D7_SOYBN, I1MAH8_SOYBN, I1MAJ9_SOYBN, I1MAW2_SOYBN, I1MES6_SOYBN, BZIP128, I1MSE4_SOYBN, I1MV84_SOYBN, I1MW04_SOYBN, I1MXC6_SOYBN, I1ND33_SOYBN, GMBZIP27, K7K5B2_SOYBN, K7K850_SOYBN, K7KI89_SOYBN, K7KT92_SOYBN, K7LC74_SOYBN, K7LVQ8_SOYBN, K7LYY2_SOYBN, K7LZZ2_SOYBN, K7M309_SOYBN, K7MBZ9_SOYBN, Q00M78_SOYBN, SPK-2, SPK-3 -> Mixed, incl. Plant bZIP transcription factors, and Polyketide cyclase/dehydrase
LOC100776356, LOC100796161, I1J4W0_SOYBN, SPK-1, I1JI15_SOYBN, I1JTW3_SOYBN, I1K552_SOYBN, I1K5Y7_SOYBN, I1K8C4_SOYBN, I1KAN9_SOYBN, I1KHW7_SOYBN, I1KPX1_SOYBN, I1KSY9_SOYBN, I1KUN7_SOYBN, I1LG94_SOYBN, I1M834_SOYBN, I1M912_SOYBN, I1M9D7_SOYBN, I1MAH8_SOYBN, I1MAJ9_SOYBN, I1MAW2_SOYBN, I1MSE4_SOYBN, I1MV84_SOYBN, I1MW04_SOYBN, I1MXC6_SOYBN, K7K5B2_SOYBN, K7KI89_SOYBN, K7KT92_SOYBN, K7LC74_SOYBN, K7LYY2_SOYBN, K7MBZ9_SOYBN, SPK-2 -> PPM-type phosphatase, divalent cation binding, and Polyketide cyclase/dehydrase
LOC100776356, I1J4W0_SOYBN, I1JTW3_SOYBN, I1K8C4_SOYBN, I1KAN9_SOYBN, I1KHW7_SOYBN, I1M834_SOYBN, I1M912_SOYBN, I1M9D7_SOYBN, I1MAH8_SOYBN, I1MAW2_SOYBN, I1MSE4_SOYBN, I1MXC6_SOYBN, K7KI89_SOYBN, K7KT92_SOYBN, K7LC74_SOYBN, K7LYY2_SOYBN, K7MBZ9_SOYBN -> Polyketide cyclase/dehydrase, and Peptidyl-threonine dephosphorylation
LOC100776356, I1J4W0_SOYBN, I1JTW3_SOYBN, I1K8C4_SOYBN, I1M834_SOYBN, I1M912_SOYBN, I1M9D7_SOYBN, I1MAW2_SOYBN, I1MXC6_SOYBN, K7KT92_SOYBN, K7LC74_SOYBN, K7MBZ9_SOYBN -> Polyketide cyclase/dehydrase, and Peptidyl-threonine dephosphorylation
LOC100776356, I1J4W0_SOYBN, I1M912_SOYBN, I1M9D7_SOYBN, I1MXC6_SOYBN, K7MBZ9_SOYBN -> Polyketide cyclase/dehydrase, and Peptidyl-threonine dephosphorylation
SPK-1, I1K5Y7_SOYBN, I1KPX1_SOYBN, I1KSY9_SOYBN, I1MAJ9_SOYBN, SPK-2 -> PPM-type phosphatase, divalent cation binding, and MAPK signaling pathway - plant
